S-adenosyl-L-methionine biosynthesis in Parapedobacter luteus

Class: Amino-acid biosynthesis. Proteins placed by automatic annotation (unreviewed entries).

Sub-pathway: S-adenosyl-L-methionine from L-methionine
Step 1 of 1: methionine adenosyltransferase (EC 2.5.1.6). Genes: metK (SAMN05660226_03309, A0A1T5EFL7)
  L-methionine + ATP + H2O = S-adenosyl-L-methionine + phosphate + diphosphate [RHEA:21080]
